ascorbate glutathione cycle

Organism: Manihot esculenta
Source: CassavaCyc table of unknown date (computationally predicted pathway/genome database)

Steps:
1. dehydroascorbate + 2 glutathione => L-ascorbate + glutathione disulfide (EC 1.8.5.1; 1.8.5.1-RXN)
   enzyme: dehydroascorbate reductase, encoded by Manes.01G117300, Manes.03G049400, Manes.08G093600, Manes.10G037200, Manes.11G052500, Manes.16G081400
   follows step 4
2. 2 L-ascorbate + hydrogen peroxide + 2 H+ => 2 monodehydroascorbate radical + 2 H2O (EC 1.11.1.11; RXN-3521)
   enzyme: L-ascorbate peroxidase, encoded by Manes.01G147300, Manes.02G105800, Manes.02G165100, Manes.04G026800, Manes.08G002700, Manes.11G094500, Manes.11G139700, Manes.16G121900, Manes.18G064300, Manes.18G078800
   follows step 3
3. H+ + 2 monodehydroascorbate radical + NADPH => 2 L-ascorbate + NADP+ + 2 H+ (EC 1.6.5; RXN-3522)
   enzyme: monodehydroascorbate reductase (NADPH), encoded by Manes.08G023200
4. 2 monodehydroascorbate radical => L-ascorbate + dehydroascorbate + 2 H+ (RXN-3523; spontaneous)
   follows step 2

Genes (17): Manes.01G117300, Manes.03G049400, Manes.08G093600, Manes.10G037200, Manes.11G052500, Manes.16G081400, Manes.01G147300, Manes.02G105800, Manes.02G165100, Manes.04G026800, Manes.08G002700, Manes.11G094500, Manes.11G139700, Manes.16G121900, Manes.18G064300, Manes.18G078800, Manes.08G023200

Identifier: PWY-2261
Synonyms: hydrogen peroxide detoxification
Pathway class: Reactive Oxygen Species Degradation
Evidence in the reference record: computational

Summary (from the reference record of this pathway):
Many metabolic processes, including respiration, photosynthetic electron transport and oxidation of glycolate in photorespiration, generate active oxygen species such as singleton oxygen and hydrogen peroxide. The toxic singleton oxygen and hydrogen peroxide can damage membrane lipids and certain enzymes and thus interrupt the cell function. The ascorbate-glutathione cycle scavenges hydrogen peroxide. In this cycle, ascorbate and glutathione are not consumed. They transfer reducing power from NADPH and reduce hydrogen peroxide to H2O. Hydrogen peroxide is reduced to H2O by ascorbate peroxidase using ascorbate, which generates monodehydroascorbate. Monodehydroascorbate is a radical. It can be reduced to ascorbate by monodehydroascorbate reductase. If not reduced rapidly, monodehydroascorbate is disproportionated into ascorbate and dehydroascorbate. Dehydroascorbate is reduced to ascorbate by dehydroascorbate reductase using reduced glutathione as the reducing agent. Oxidized glutathione is in-turn reduced by glutathione reductase using NADPH. The ascorbate-glutathione cycle presents in at least four different subcellular locations including the cytosol, chloroplast, mitochondrion and peroxisome. Studies of the Arabidopsis enzymes of the pathway show that the same set of enzymes, including ascorbate peroxidase, monodehydroascorbate reductase and glutathione reductase, are dual targeted to chloroplast and mitochondrion[PMID 12954611].
